2-Oxoglutarate Decarboxylation to Succinyl-CoA (SMP0331104, PW336801)

Organism: Providencia alcalifaciens DSM 30120
Category: Metabolite Pathway / Metabolic
Propagated by homology from SMP0002120

Description
2-oxoglutarate dehydrogenase complex is consisted of oxoglutarate decarboxylase, dihydrolipoyl succinyltransferase and dihydrolipoyl dehydrogenase), which is a rate-limiting enzyme of the citric acid cycle (TCA cycle) in prokaryote. The reaction that catalyzed by 2-oxoglutarate dehydrogenase complex can be generalized as 2-oxoglutarate + coenzyme A + NAD+ → succinyl-CoA + CO2 + NADH. During the OGDHC reaction cycle, 2-oxoglutarate is bound and decarboxylated by E1(o), a thiamin-diphosphate cofactor containing enzyme. The succinyl group is transferred to the lipoyl domain of E2(o) where it is carried to the active site and transferred to coenzyme A, forming succinyl-CoA. During this transfer the lipoyl group is reduced to dihydrolipoyl. The succinyl-CoA is released and the lipoyl domain of E2(o) is oxidized by E3 via transfer of protons to NAD, forming NADH and regenerating the lipoyl group back to lipoyllysine for another cycle. Under aerobic growth conditions the OGDHC not only catalyzes a key reaction in the TCA cycle, it also provides succinyl-CoA for methionine and lysine biosynthesis, the latter pathway also leading to peptidoglycan biosynthesis. The synthesis of the OGDHC is repressed by anaerobiosis and is also subject to glucose repression. It is induced by aerobic growth on acetate. (EcoCyc)

Compounds and other labels in the diagram
a [2-oxoglutarate dehydrogenase E2 protein] N6-dihydrolipoyl-L-lysine; a [2-oxoglutarate dehydrogenase E2 protein] N6-lipoyl-L-lysine; a [2-oxoglutarate dehydrogenase E2 protein] N6-S-succinyldihydrolipoyl-L-lysine; Carbon dioxide; Coenzyme A; Hydrogen Ion; NAD; NADH; Oxoglutaric acid; Succinyl-CoA